Pathway: Non-alcoholic fatty liver disease - Neomonachus schauinslandi (Hawaiian monk seal)
KEGG pathway nsu04932
Organism: Neomonachus schauinslandi (Hawaiian monk seal) (Eukaryotes > Animals > Mammals > Carnivora)
Projected from a reference pathway through KEGG orthologs, so not all of it need apply to this organism.
Class: Human Diseases > Endocrine and metabolic disease

[Interactions and regulation (reference wiring, genes placed by orthology)]
  TNF activates TNFRSF1A.
  TNFRSF1A indirectly activates NFKB1/RELA.
  NFKB1/RELA induces expression of IL6.
  IL6 activates IL6R.
  IL6R indirectly induces expression of SOCS3.
  SOCS3 inhibits IRS1/IRS2.
  IRS1/IRS2 activates PIK3CB group (PIK3CB, PIK3CD, PIK3CA, PIK3R2, PIK3R1, 110575009 [PIK3R1_2_3]).
  PIK3CB group indirectly activates AKT1/AKT3/AKT2.
  AKT1/AKT3/AKT2 inhibits GSK3A/GSK3B by phosphorylation.
  INS activates INSR.
  INSR activates IRS1/IRS2.
  LEP activates LEPR.
  LEPR indirectly activates PRKAA2 group (PRKAA2, PRKAA1, PRKAB2, PRKAB1, PRKAG2, PRKAG3, PRKAG1, 110578912 [PRKAG]).
  D-Glucose activates MLX/MLXIP/MLXIPL.
  MLX/MLXIP/MLXIPL induces expression of PKLR.
  NR1H3 binds RXRA.
  The complex of NR1H3 + RXRA induces expression of SREBF1.
  ADIPOQ activates ADIPOR1/ADIPOR2.
  ADIPOQ indirectly activates PPARA.
  ADIPOR1/ADIPOR2 indirectly activates PRKAA2 group.
  PPARA binds RXRA.
  Fatty acid indirectly activates PPARA, CDC42/110577050 [CDC42]/123325993 [CDC42], RAC1/110572663 [RAC1], TNF, ERN1 and EIF2AK3.
  Fatty acid activates FASLG.
  TNF indirectly activates MAPK9/MAPK8/MAPK10.
  MAPK9/MAPK8/MAPK10 activates ITCH by phosphorylation.
  ITCH indirectly activates CASP8.
  CASP8 activates BID.
  BID indirectly activates 110575385 [CYC] group (110575385 [CYC], 110579961 [CYC], 110592054 [CYC], 110594255 [CYC]).
  110575385 [CYC] group indirectly activates CASP3 and CASP7.
  RAC1/110572663 [RAC1] activates MAP3K11.
  MAP3K11 indirectly activates MAPK9/MAPK8/MAPK10.
  MAPK9/MAPK8/MAPK10 activates FOS/JUN.
  CDC42/110577050 [CDC42]/123325993 [CDC42] activates MAP3K11.
  EIF2AK3 phosphorylates EIF2S1.
  EIF2S1 activates ATF4.
  ATF4 activates DDIT3.
  DDIT3 activates BCL2L11.
  BCL2L11 activates BAX.
  ERN1 activates TRAF2 and XBP1.
  XBP1 induces expression of CEBPA.
  TRAF2 activates MAP3K5 and IKBKB.
  MAP3K5 activates MAPK9/MAPK8/MAPK10.
  IKBKB activates NFKB1/RELA.
  NFKB1/RELA induces expression of IL1A/IL1B and TNF.
  FASLG activates FAS.
  FAS indirectly activates CASP8.

[Genes]
  SDHA (110577684): succinate dehydrogenase [ubiquinone] flavoprotein subunit, mitochondrial isoform X1 [K00234; EC 1.3.5.1]
  SDHB (110575148): succinate dehydrogenase [ubiquinone] iron-sulfur subunit, mitochondrial isoform X1 [K00235; EC 1.3.5.1]
  SDHC (110573521): succinate dehydrogenase cytochrome b560 subunit, mitochondrial isoform X1 [K00236]
  110582689: succinate dehydrogenase (ubiquinone) cytochrome b560 subunit [K00236]
  SDHD (110586328): succinate dehydrogenase [ubiquinone] cytochrome b small subunit, mitochondrial isoform X1 [K00237]
  110590331: ubiquinol-cytochrome c reductase iron-sulfur subunit [K00411; EC 7.1.1.8]
  110578997: ubiquinol-cytochrome c reductase cytochrome c1 subunit [K00413]
  110577574: ubiquinol-cytochrome c reductase core subunit 1 [K00414]
  110577487: ubiquinol-cytochrome c reductase core subunit 2 [K00415]
  110575016: ubiquinol-cytochrome c reductase subunit 6 [K00416]
  110576985: ubiquinol-cytochrome c reductase subunit 7 [K00417]
  110578709: ubiquinol-cytochrome c reductase subunit 7 [K00417]
  110579043: ubiquinol-cytochrome c reductase subunit 7 [K00417]
  110585923: ubiquinol-cytochrome c reductase subunit 7 [K00417]
  110593661: ubiquinol-cytochrome c reductase subunit 7 [K00417]
  110574791: ubiquinol-cytochrome c reductase subunit 8 [K00418]
  110591028: ubiquinol-cytochrome c reductase subunit 8 [K00418]
  110592411: ubiquinol-cytochrome c reductase subunit 9 [K00419]
  110593793: ubiquinol-cytochrome c reductase subunit 10 [K00420]
  PIK3CB (110570825): phosphatidylinositol 4,5-bisphosphate 3-kinase catalytic subunit beta isoform [K00922; EC 2.7.1.153]
  PIK3CD (110575119): phosphatidylinositol 4,5-bisphosphate 3-kinase catalytic subunit delta isoform isoform X1 [K00922; EC 2.7.1.153]
  PIK3CA (110582352): phosphatidylinositol 4,5-bisphosphate 3-kinase catalytic subunit alpha isoform [K00922; EC 2.7.1.153]
  BAX (110572854): apoptosis regulator BAX isoform X3 [K02159]
  CASP3 (110584089): caspase-3 isoform X1 [K02187; EC 3.4.22.56]
  110575607: cytochrome c oxidase subunit 4 [K02263]
  110579539: cytochrome c oxidase subunit 4 [K02263]
  110586371: cytochrome c oxidase subunit 4 [K02263]
  110589382: cytochrome c oxidase subunit 4 [K02263]
  110594193: cytochrome c oxidase subunit 4 [K02263]
  110583791: cytochrome c oxidase subunit 5a [K02264]
  110574024: cytochrome c oxidase subunit 5b [K02265]
  110590484: cytochrome c oxidase subunit 5b [K02265]
  110578665: cytochrome c oxidase subunit 6a [K02266]
  110580218: cytochrome c oxidase subunit 6a [K02266]
  110585318: cytochrome c oxidase subunit 6a [K02266]
  110585549: cytochrome c oxidase subunit 6a [K02266]
  110585947: cytochrome c oxidase subunit 6a [K02266]
  110589771: cytochrome c oxidase subunit 6a [K02266]
  110592483: cytochrome c oxidase subunit 6a [K02266]
  110573684: cytochrome c oxidase subunit 6b [K02267]
  110583483: cytochrome c oxidase subunit 6b [K02267]
  110590161: cytochrome c oxidase subunit 6b [K02267]
  110591870: cytochrome c oxidase subunit 6b [K02267]
  110585078: cytochrome c oxidase subunit 6c [K02268]
  110593289: cytochrome c oxidase subunit 6c [K02268]
  110583520: cytochrome c oxidase subunit 7a [K02270]
  COX7A2L (110587283): cytochrome c oxidase subunit 7a [K02270]
  110590162: cytochrome c oxidase subunit 7a [K02270]
  110592553: cytochrome c oxidase subunit 7a [K02270]
  110578761: cytochrome c oxidase subunit 7b [K02271]
  110590872: cytochrome c oxidase subunit 7b [K02271]
  110578029: cytochrome c oxidase subunit 7c [K02272]
  110584241: cytochrome c oxidase subunit 7c [K02272]
  110589106: cytochrome c oxidase subunit 7c [K02272]
  110575931: cytochrome c oxidase subunit 8 [K02273]
  110576915: cytochrome c oxidase subunit 8 [K02273]
  110589450: cytochrome c oxidase subunit 8 [K02273]
  110590815: cytochrome c oxidase subunit 8 [K02273]
  NFKB1 (110572155): nuclear factor NF-kappa-B p105 subunit isoform X1 [K02580]
  PIK3R2 (110574558): phosphatidylinositol 3-kinase regulatory subunit beta isoform X1 [K02649]
  110575009: phosphoinositide-3-kinase regulatory subunit alpha/beta/delta [K02649]
  PIK3R1 (110591287): phosphatidylinositol 3-kinase regulatory subunit alpha isoform X1 [K02649]
  GSK3B (110582720): glycogen synthase kinase-3 beta isoform X1 [K03083; EC 2.7.11.26]
  TNF (110586713): tumor necrosis factor [K03156]
  TNFRSF1A (110580878): tumor necrosis factor receptor superfamily member 1A [K03158]
  TRAF2 (110581233): TNF receptor-associated factor 2 isoform X1 [K03173; EC 2.3.2.27]
  EIF2S1 (110571604): translation initiation factor 2 subunit 1 [K03237]
  NDUFS1 (110591803): NADH-ubiquinone oxidoreductase 75 kDa subunit, mitochondrial isoform X1 [K03934; EC 7.1.1.2]
  NDUFS2 (110573390): NADH dehydrogenase [ubiquinone] iron-sulfur protein 2, mitochondrial isoform X1 [K03935; EC 7.1.1.2]
  NDUFS3 (110576300): NADH dehydrogenase [ubiquinone] iron-sulfur protein 3, mitochondrial [K03936; EC 7.1.1.2]
  110570042: NADH dehydrogenase (ubiquinone) Fe-S protein 4 [K03937]
  110580048: NADH dehydrogenase (ubiquinone) Fe-S protein 4 [K03937]
  NDUFS4 (110586598): NADH dehydrogenase [ubiquinone] iron-sulfur protein 4, mitochondrial [K03937]
  NDUFS5 (110574926): NADH dehydrogenase [ubiquinone] iron-sulfur protein 5 isoform X1 [K03938]
  110586743: NADH dehydrogenase (ubiquinone) Fe-S protein 5 [K03938]
  110591634: NADH dehydrogenase (ubiquinone) Fe-S protein 5 [K03938]
  NDUFS6 (110577698): NADH dehydrogenase [ubiquinone] iron-sulfur protein 6, mitochondrial [K03939]
  NDUFS7 (110593830): NADH dehydrogenase [ubiquinone] iron-sulfur protein 7, mitochondrial isoform X1 [K03940; EC 7.1.1.2]
  NDUFS8 (110576057): NADH dehydrogenase [ubiquinone] iron-sulfur protein 8, mitochondrial [K03941; EC 7.1.1.2]
  NDUFV1 (110576051): NADH dehydrogenase [ubiquinone] flavoprotein 1, mitochondrial isoform X1 [K03942; EC 7.1.1.2]
  NDUFV2 (110579816): NADH dehydrogenase [ubiquinone] flavoprotein 2, mitochondrial [K03943; EC 7.1.1.2]
  NDUFV3 (110571047): NADH dehydrogenase [ubiquinone] flavoprotein 3, mitochondrial isoform X1 [K03944]
  110571899: NADH dehydrogenase (ubiquinone) 1 alpha subcomplex subunit 1 [K03945]
  110572549: NADH dehydrogenase (ubiquinone) 1 alpha subcomplex subunit 1 [K03945]
  NDUFA1 (110576912): NADH dehydrogenase [ubiquinone] 1 alpha subcomplex subunit 1 [K03945]
  110582412: NADH dehydrogenase (ubiquinone) 1 alpha subcomplex subunit 1 [K03945]
  110584754: NADH dehydrogenase (ubiquinone) 1 alpha subcomplex subunit 1 [K03945]
  110592684: NADH dehydrogenase (ubiquinone) 1 alpha subcomplex subunit 1 [K03945]
  NDUFA2 (110591153): NADH dehydrogenase [ubiquinone] 1 alpha subcomplex subunit 2 [K03946]
  110591967: NADH dehydrogenase (ubiquinone) 1 alpha subcomplex subunit 2 [K03946]
  110570654: NADH dehydrogenase (ubiquinone) 1 alpha subcomplex subunit 3 [K03947]
  NDUFA3 (110573770): NADH dehydrogenase [ubiquinone] 1 alpha subcomplex subunit 3 [K03947]
  110579713: NADH dehydrogenase (ubiquinone) 1 alpha subcomplex subunit 3 [K03947]
  110582963: NADH dehydrogenase (ubiquinone) 1 alpha subcomplex subunit 3 [K03947]
  110586292: NADH dehydrogenase (ubiquinone) 1 alpha subcomplex subunit 3 [K03947]
  110593497: NADH dehydrogenase (ubiquinone) 1 alpha subcomplex subunit 3 [K03947]
  110575375: NADH dehydrogenase (ubiquinone) 1 alpha subcomplex subunit 4 [K03948]
  110577241: NADH dehydrogenase (ubiquinone) 1 alpha subcomplex subunit 4 [K03948]
  COXFA4L2 (110577843): NADH dehydrogenase [ubiquinone] 1 alpha subcomplex subunit 4-like 2 [K03948]
  COXFA4 (110579997): cytochrome c oxidase subunit NDUFA4 [K03948]
  110581310: NADH dehydrogenase (ubiquinone) 1 alpha subcomplex subunit 4 [K03948]
  110581959: NADH dehydrogenase (ubiquinone) 1 alpha subcomplex subunit 4 [K03948]
  110582576: NADH dehydrogenase (ubiquinone) 1 alpha subcomplex subunit 4 [K03948]
  110586505: NADH dehydrogenase (ubiquinone) 1 alpha subcomplex subunit 4 [K03948]
  110588141: NADH dehydrogenase (ubiquinone) 1 alpha subcomplex subunit 4 [K03948]
  110589627: NADH dehydrogenase (ubiquinone) 1 alpha subcomplex subunit 4 [K03948]
  110583500: NADH dehydrogenase (ubiquinone) 1 alpha subcomplex subunit 5 [K03949]
  NDUFA5 (110588918): NADH dehydrogenase [ubiquinone] 1 alpha subcomplex subunit 5 isoform X1 [K03949]
  110591111: NADH dehydrogenase (ubiquinone) 1 alpha subcomplex subunit 5 [K03949]
  NDUFA6 (110578245): NADH dehydrogenase [ubiquinone] 1 alpha subcomplex subunit 6 [K03950]
  NDUFA7 (110593707): NADH dehydrogenase [ubiquinone] 1 alpha subcomplex subunit 7 isoform X2 [K03951]
  NDUFA8 (110581447): NADH dehydrogenase [ubiquinone] 1 alpha subcomplex subunit 8 [K03952]
  110584080: NADH dehydrogenase (ubiquinone) 1 alpha subcomplex subunit 8 [K03952]
  110590930: NADH dehydrogenase (ubiquinone) 1 alpha subcomplex subunit 8 [K03952]
  NDUFA9 (110580751): NADH dehydrogenase [ubiquinone] 1 alpha subcomplex subunit 9, mitochondrial [K03953]
  NDUFA10 (110570906): NADH dehydrogenase [ubiquinone] 1 alpha subcomplex subunit 10, mitochondrial [K03954]
  NDUFAB1 (110577521): acyl carrier protein, mitochondrial [K03955]
  NDUFA11 (110593925): NADH dehydrogenase [ubiquinone] 1 alpha subcomplex subunit 11 [K03956]
  NDUFB1 (110571749): NADH dehydrogenase [ubiquinone] 1 beta subcomplex subunit 1 [K03957]
  123323387: NADH dehydrogenase (ubiquinone) 1 beta subcomplex subunit 1 [K03957]
  123323596: NADH dehydrogenase (ubiquinone) 1 beta subcomplex subunit 1 [K03957]
  123324034: NADH dehydrogenase (ubiquinone) 1 beta subcomplex subunit 1 [K03957]
  123324583: NADH dehydrogenase (ubiquinone) 1 beta subcomplex subunit 1 [K03957]
  123324840: NADH dehydrogenase (ubiquinone) 1 beta subcomplex subunit 1 [K03957]
  123325710: NADH dehydrogenase (ubiquinone) 1 beta subcomplex subunit 1 [K03957]
  NDUFB2 (110582840): NADH dehydrogenase [ubiquinone] 1 beta subcomplex subunit 2, mitochondrial [K03958]
  NDUFB3 (110591923): NADH dehydrogenase [ubiquinone] 1 beta subcomplex subunit 3 [K03959]
  NDUFB4 (110582519): NADH dehydrogenase [ubiquinone] 1 beta subcomplex subunit 4 [K03960]
  110592724: NADH dehydrogenase (ubiquinone) 1 beta subcomplex subunit 4 [K03960]
  NDUFB5 (110582472): NADH dehydrogenase [ubiquinone] 1 beta subcomplex subunit 5, mitochondrial isoform X1 [K03961]
  NDUFB6 (110581859): NADH dehydrogenase [ubiquinone] 1 beta subcomplex subunit 6 isoform X1 [K03962]
  NDUFB7 (110593783): NADH dehydrogenase [ubiquinone] 1 beta subcomplex subunit 7 [K03963]
  NDUFB8 (110589289): NADH dehydrogenase [ubiquinone] 1 beta subcomplex subunit 8, mitochondrial isoform X1 [K03964]
  NDUFB9 (110579240): NADH dehydrogenase [ubiquinone] 1 beta subcomplex subunit 9 isoform X1 [K03965]
  110584316: NADH dehydrogenase (ubiquinone) 1 beta subcomplex subunit 9 [K03965]
  110587978: NADH dehydrogenase (ubiquinone) 1 beta subcomplex subunit 10 [K03966]
  123323649: NADH dehydrogenase (ubiquinone) 1 beta subcomplex subunit 10 [K03966]
  110570505: NADH dehydrogenase (ubiquinone) 1 subunit C1 [K03967]
  NDUFC1 (110571228): NADH dehydrogenase [ubiquinone] 1 subunit C1, mitochondrial [K03967]
  110572508: NADH dehydrogenase (ubiquinone) 1 subunit C1 [K03967]
  110589489: NADH dehydrogenase (ubiquinone) 1 subunit C1 [K03967]
  NDUFC2 (110593480): NADH dehydrogenase [ubiquinone] 1 subunit C2 isoform X1 [K03968]
  ATF4 (110578169): cyclic AMP-dependent transcription factor ATF-4 [K04374]
  FOS (110571456): proto-oncogene c-Fos [K04379]
  IL1A (110587162): interleukin-1 alpha isoform X1 [K04383]
  FASLG (110574012): tumor necrosis factor ligand superfamily member 6 isoform X1 [K04389]
  FAS (110585971): tumor necrosis factor receptor superfamily member 6 [K04390]
  RAC1 (110571993): ras-related C3 botulinum toxin substrate 1 isoform X1 [K04392]
  110572663: LOW QUALITY PROTEIN: ras-related C3 botulinum toxin substrate 1-like [K04392]
  CDC42 (110575167): cell division control protein 42 homolog isoform X1 [K04393]
  110577050: cell division control protein 42 homolog [K04393]
  123325993: cell division control protein 42 homolog [K04393]
  CASP7 (110589219): caspase-7 isoform X1 [K04397; EC 3.4.22.60]
  CASP8 (110592166): caspase-8 [K04398; EC 3.4.22.61]
  MAP3K11 (110575984): mitogen-activated protein kinase kinase kinase 11 isoform X1 [K04419; EC 2.7.11.25]
  MAP3K5 (110583064): mitogen-activated protein kinase kinase kinase 5 [K04426; EC 2.7.11.25]
  MAPK9 (110580283): LOW QUALITY PROTEIN: mitogen-activated protein kinase 9 [K04440; EC 2.7.11.24]
  MAPK8 (110589690): mitogen-activated protein kinase 8 isoform X1 [K04440; EC 2.7.11.24]
  MAPK10 (110591392): mitogen-activated protein kinase 10 isoform X1 [K04440; EC 2.7.11.24]
  MAPK13 (110575614): mitogen-activated protein kinase 13 isoform X1 [K04441; EC 2.7.11.24]
  MAPK14 (110575674): mitogen-activated protein kinase 14 isoform X1 [K04441; EC 2.7.11.24]
  MAPK12 (110578302): mitogen-activated protein kinase 12 isoform X1 [K04441; EC 2.7.11.24]
  MAPK11 (110578303): mitogen-activated protein kinase 11 isoform X1 [K04441; EC 2.7.11.24]
  JUN (110575086): transcription factor AP-1 isoform X1 [K04448]
  DDIT3 (110577775): DNA damage-inducible transcript 3 protein [K04452]
  AKT1 (110571694): RAC-alpha serine/threonine-protein kinase [K04456; EC 2.7.11.1]
  AKT3 (110574156): RAC-gamma serine/threonine-protein kinase [K04456; EC 2.7.11.1]
  AKT2 (110590250): RAC-beta serine/threonine-protein kinase [K04456; EC 2.7.11.1]
  IL1B (110587160): interleukin-1 beta [K04519]
  INS (110576080): insulin [K04526]
  INSR (110593671): insulin receptor isoform X1 [K04527; EC 2.7.10.1]
  SOCS3 (110572498): suppressor of cytokine signaling 3 [K04696]
  BID (110580739): BH3-interacting domain death agonist isoform X1 [K04726]
  RELA (110575986): transcription factor p65 [K04735]
  IL6R (110573377): interleukin-6 receptor subunit alpha [K05055]
  LEPR (110571805): leptin receptor [K05062]
  IL6 (110580018): interleukin-6 isoform X1 [K05405]
  LEP (110588997): leptin isoform X1 [K05424]
  ITCH (110579401): E3 ubiquitin-protein ligase Itchy [K05632; EC 2.3.2.26]
  IRS2 (110585808): LOW QUALITY PROTEIN: insulin receptor substrate 2 [K07187]
  SREBF1 (110584579): sterol regulatory element-binding protein 1 isoform X2 [K07197]
  PRKAA2 (110575074): 5'-AMP-activated protein kinase catalytic subunit alpha-2 [K07198; EC 2.7.11.31]
  PRKAA1 (110586258): 5'-AMP-activated protein kinase catalytic subunit alpha-1 isoform X1 [K07198; EC 2.7.11.31]
  PRKAB2 (110578575): 5'-AMP-activated protein kinase subunit beta-2 [K07199]
  PRKAB1 (110592435): 5'-AMP-activated protein kinase subunit beta-1 [K07199]
  110578912: LOW QUALITY PROTEIN: 5'-AMP-activated protein kinase subunit gamma-1-like [K07200]
  PRKAG2 (110582946): 5'-AMP-activated protein kinase subunit gamma-2 isoform X1 [K07200]
  PRKAG3 (110591932): 5'-AMP-activated protein kinase subunit gamma-3 [K07200]
  PRKAG1 (110593646): 5'-AMP-activated protein kinase subunit gamma-1 isoform X2 [K07200]
  IKBKB (110573165): inhibitor of nuclear factor kappa-B kinase subunit beta [K07209; EC 2.7.11.10]
  PPARA (110577966): peroxisome proliferator-activated receptor alpha [K07294]
  ADIPOQ (110582398): adiponectin [K07296]
  ADIPOR1 (110577289): adiponectin receptor protein 1 [K07297]
  ADIPOR2 (110581073): adiponectin receptor protein 2 [K07297]
  110583667: cytochrome P450 2E1-like [K07415; EC 1.14.14.-]
  110587118: cytochrome P450 2E1 [K07415; EC 1.14.14.-]
  RXRA (110581628): retinoic acid receptor RXR-alpha [K08524]
  PPARG (110585024): peroxisome proliferator-activated receptor gamma isoform X2 [K08530]
  NR1H3 (110575771): liver X receptor alpha [K08536]
  110575385: cytochrome c [K08738]
  110579961: cytochrome c [K08738]
  110592054: cytochrome c [K08738]
  110594255: cytochrome c [K08738]
  GSK3A (110582275): glycogen synthase kinase-3 alpha isoform X1 [K08822; EC 2.7.11.26]
  ERN1 (110570364): serine/threonine-protein kinase/endoribonuclease IRE1 [K08852; EC 2.7.11.1, 3.1.26.-]
  EIF2AK3 (110587178): eukaryotic translation initiation factor 2-alpha kinase 3 [K08860; EC 2.7.11.1]
  XBP1 (110592433): X box-binding protein 1 [K09027]
  CEBPA (110590252): CCAAT/enhancer-binding protein alpha [K09055]
  MLX (110573311): MAX-like protein X [K09113]
  MLXIP (110588239): MAX-like protein X [K09113]
  MLXIPL (110589860): MAX-like protein X [K09113]
  CXCL8 (110591342): interleukin-8 [K10030]
  NDUFB11 (110571484): NADH dehydrogenase [ubiquinone] 1 beta subcomplex subunit 11, mitochondrial [K11351]
  NDUFA12 (110578015): NADH dehydrogenase [ubiquinone] 1 alpha subcomplex subunit 12 [K11352]
  110586873: NADH dehydrogenase (ubiquinone) 1 alpha subcomplex subunit 12 [K11352]
  NDUFA13 (110574391): NADH dehydrogenase [ubiquinone] 1 alpha subcomplex subunit 13 [K11353]
  PKLR (110573558): pyruvate kinase PKLR isoform X1 [K12406; EC 2.7.1.40]
  TGFB1 (110590084): transforming growth factor beta-1 proprotein isoform X2 [K13375]
  IRS1 (110574308): insulin receptor substrate 1 [K16172]
  BCL2L11 (110587324): bcl-2-like protein 11 isoform X1 [K16341]
